Organism: Komagataeibacter saccharivorans. Proteins placed by automatic annotation (unreviewed entries).

Sub-pathway: menaquinol from 1,4-dihydroxy-2-naphthoate
Step 2 of 2: demethylmenaquinone methyltransferase (EC 2.1.1.163); 2-methoxy-6-polyprenyl-1,4-benzoquinol methylase (EC 2.1.1.201). Genes: ubiE (CD178_00197, A0A347W834)
  a 2-demethylmenaquinol + S-adenosyl-L-methionine = a menaquinol + S-adenosyl-L-homocysteine + H(+) [RHEA:42640]
  a 2-methoxy-6-(all-trans-polyprenyl)benzene-1,4-diol + S-adenosyl-L-methionine = a 5-methoxy-2-methyl-3-(all-trans-polyprenyl)benzene-1,4-diol + S-adenosyl-L-homocysteine + H(+) [RHEA:28286]

Pathway: menaquinone biosynthesis (quinol/quinone metabolism) in Komagataeibacter saccharivorans.
